MapMan bin: RNA processing > organelle machinery > RNA modification > C-to-U RNA editing > PPR-type RNA editing factor activities > RNA editing factor (SEL1/PDM1)
Species: Dioscorea dumetorum
Database: MapMan bin assignment (PLAZA 5.0)
Identifier: 16.11.3.3.4.39
Parent bin: RNA processing > organelle machinery > RNA modification > C-to-U RNA editing > PPR-type RNA editing factor activities

Genes assigned to this bin (2):
- DDU033G0024
- DDU049G0454
